AGORA2 Eubacterium limosum ERR2221373: Valine, leucine, and isoleucine metabolism
Organism: Eubacterium limosum ERR2221373
35 reactions and 19 genes.

- (R)-2,3-Dihydroxy-3-methylpentanoate + NADP+ <=> (R)-3-Hydroxy-3-methyl-2-oxopentanoate + H+ + NADPH in the cytosol. (R)-2,3-Dihydroxy-3-methylpentanoate:NADP+ oxidoreductase (EC 1.1.1.86), encoded by ERR2221373.contigs.RAST.CDS.3321. MetaNetX MNXR83171.
- (S)-2-Aceto-2-hydroxybutanoate <=> (R)-3-Hydroxy-3-methyl-2-oxopentanoate in the cytosol. (S)-2-Aceto-2-hydroxybutanoate isomerase (EC 1.1.1.86, 5.4.99.3), encoded by ERR2221373.contigs.RAST.CDS.3321. MetaNetX MNXR76597.
- (S)-3-Hydroxyisobutyryl-CoA + H2O => 3-hydroxy-2-methylpropanoate + CoA + H+ in the cytosol. 3-hydroxyisobutyryl-CoA hydrolase (EC 3.1.2.4), no gene assigned. MetaNetX MNXR32754.
- 3-hydroxy-2-methylpropanoate + NAD+ => 2-methyl-3-oxopropanoate + H+ + NADH in the cytosol. 3 hydroxyisobutyrate dehydrogenase (EC 1.1.1.31), encoded by ERR2221373.contigs.RAST.CDS.3200. MetaNetX MNXR2960.
- 3-hydroxy-2-methylpropanoate + NAD+ => H+ + (S)-Methylmalonate semialdehyde + NADH in the cytosol. 3-hydroxyisobutyrate dehydrogenase (EC 1.1.1.31), no gene assigned.
- CoA + (S)-Methylmalonate semialdehyde + NAD+ => CO2 + NADH + Propanoyl-CoA in the cytosol. (S)-Methylmalonate semialdehyde:NAD+ oxidoreductase (CoA-propanoylating) (EC 1.2.1.27), no gene assigned.
- (R)-2,3-Dihydroxy-3-methylbutanoate => 3-methyl-2-oxobutanoate + H2O in the cytosol. dihydroxy-acid dehydratase (2,3-dihydroxy-3-methylbutanoate) (EC 4.2.1.9), encoded by ERR2221373.contigs.RAST.CDS.3316. MetaNetX MNXR68691.
- 3-Carboxy-3-hydroxy-4-methylpentanoate + CoA + H+ <=> 3-methyl-2-oxobutanoate + Acetyl-CoA + H2O in the cytosol. 3-methyl-2-oxobutanoate synthase (EC 2.3.3.13, 4.1.3.12), encoded by ERR2221373.contigs.RAST.CDS.214. MetaNetX MNXR3135.
- H2O + NAD+ + L-valine <=> 3-methyl-2-oxobutanoate + H+ + NADH + Ammonium in the cytosol. Valine dehydrogenase (NAD+) (EC 1.4.1.23), encoded by ERR2221373.contigs.RAST.CDS.1291. MetaNetX MNXR93715.
- 3-methyl-2-oxobutanoate + CoA + NAD+ => CO2 + isobutyryl-CoA(4-) + NADH in the cytosol. 2-oxoisovalerate dehydrogenase (acylating; 3-methyl-2-oxobutanoate) (EC 1.2.1.25), no gene assigned.
- 2 isobutyryl-CoA(4-) + O2 => 2 2-Methylprop-2-enoyl-CoA + 2 H2O in the cytosol. acyl-CoA dehydrogenase (Isobutiryl-CoA) (EC 1.3.8.1), encoded by ERR2221373.contigs.RAST.CDS.1829 or ERR2221373.contigs.RAST.CDS.3199 or ERR2221373.contigs.RAST.CDS.2113 or ERR2221373.contigs.RAST.CDS.756. MetaNetX MNXR428.
- 2-Oxoglutarate + L-valine <=> 3-methyl-2-oxobutanoate + L-glutamate in the cytosol. Valine Transaminase (EC 2.6.1.42, 2.6.1.6), encoded by ERR2221373.contigs.RAST.CDS.217. KEGG R01214; MetaNetX MNXR96230.
- 2-Oxoglutarate + L-isoleucine <=> 3-methyl-2-oxopentanoate + L-glutamate in the cytosol. Isoleucine Transaminase (EC 2.6.1.42), encoded by ERR2221373.contigs.RAST.CDS.217. Rhea 24804; KEGG R02199; MetaNetX MNXR96228.
- 3-methyl-2-oxopentanoate + CoA + NAD+ => 2-methylbutanoyl-CoA(4-) + CO2 + NADH in the cytosol. 2-oxoisovalerate dehydrogenase (acylating; 3-methyl-2-oxopentanoate) (EC 1.2.1.25), no gene assigned. MetaNetX MNXR79602.
- 2-methylbutanoyl-CoA(4-) + FAD <=> 2-methylcrotonoyl-CoA(4-) + FADH2 in the cytosol. (S)-2-methylbutanoyl-coa[c]:acceptor 2,3-oxidoreductase (EC 1.3.8.1, 1.3.8.7, 1.3.99.12), no gene assigned. MetaNetX MNXR81481.
- 2 2-methylbutanoyl-CoA(4-) + O2 => 2 2-methylcrotonoyl-CoA(4-) + 2 H2O in the cytosol. (S)-2-methylbutanoyl-CoA:oxygen 2,3-oxidoreductase (EC 1.3.8.1), encoded by ERR2221373.contigs.RAST.CDS.756 or ERR2221373.contigs.RAST.CDS.2113 or ERR2221373.contigs.RAST.CDS.3199 or ERR2221373.contigs.RAST.CDS.1829. MetaNetX MNXR79601.
- 2-Oxoglutarate + L-leucine <=> 4-methyl-2-oxopentanoate + L-glutamate in the cytosol. Leucine Transaminase (EC 2.6.1.42, 2.6.1.6, 2.6.1.67), encoded by ERR2221373.contigs.RAST.CDS.217. Rhea 18324; KEGG R01090; MetaNetX MNXR96229.
- 4-methyl-2-oxopentanoate + CoA + NAD+ <=> CO2 + Isovaleryl-CoA + NADH in the cytosol. 2-oxoisovalerate dehydrogenase (acylating; 4-methyl-2-oxopentaoate) (EC 1.2.1.25), no gene assigned. MetaNetX MNXR3955.
- (R)-2,3-Dihydroxy-3-methylpentanoate => 3-methyl-2-oxopentanoate + H2O in the cytosol. Dihydroxy-acid dehydratase (2,3-dihydroxy-3-methylpentanoate) (EC 4.2.1.9), encoded by ERR2221373.contigs.RAST.CDS.3316. MetaNetX MNXR79704.
- 3-Carboxy-2-hydroxy-4-methylpentanoate + NAD+ <=> 3-Carboxy-4-methyl-2-oxopentanoate + H+ + NADH in the cytosol. 3-isopropylmalate dehydrogenase (EC 1.1.1.85), encoded by ERR2221373.contigs.RAST.CDS.2117 or ERR2221373.contigs.RAST.CDS.3317. MetaNetX MNXR3132.
- 3-Carboxy-4-methyl-2-oxopentanoate + H+ => 4-methyl-2-oxopentanoate + CO2 in the cytosol. 2-Oxo-4-methyl-3-carboxypentanoate decarboxylation (EC 1.1.1.85), no gene assigned. MetaNetX MNXR3962.
- 3-Carboxy-2-hydroxy-4-methylpentanoate <=> 2-Isopropylmaleate + H2O in the cytosol. 3-isopropylmalate dehydratase (EC 4.2.1.33), encoded by ERR2221373.contigs.RAST.CDS.3318 or ERR2221373.contigs.RAST.CDS.3319 or (ERR2221373.contigs.RAST.CDS.3318 and ERR2221373.contigs.RAST.CDS.3319). MetaNetX MNXR3134.
- 2-Isopropylmaleate + H2O <=> 3-Carboxy-3-hydroxy-4-methylpentanoate in the cytosol. 2-isopropylmalate hydratase (EC 4.2.1.33), encoded by ERR2221373.contigs.RAST.CDS.3318 or ERR2221373.contigs.RAST.CDS.3319 or (ERR2221373.contigs.RAST.CDS.3318 and ERR2221373.contigs.RAST.CDS.3319). MetaNetX MNXR3133.
- (R)-2,3-Dihydroxy-3-methylbutanoate + NADP+ <=> (S)-2-Acetolactate + H+ + NADPH in the cytosol. ketol-acid reductoisomerase (2,3-dihydroxy-3-methylbutanoate) (EC 1.1.1.86), encoded by ERR2221373.contigs.RAST.CDS.3321. MetaNetX MNXR69294.
- (S)-2-Acetolactate + Thiamine diphosphate <=> Hydroxy ethyl Thiamin diphosphate + Pyruvate in the cytosol. 2-Acetolactate pyruvate-lyase (carboxylating) (EC 2.2.1.6), encoded by (ERR2221373.contigs.RAST.CDS.2199 or ERR2221373.contigs.RAST.CDS.3315) and ERR2221373.contigs.RAST.CDS.2198. MetaNetX MNXR70454.
- 2-Oxobutanoate + Hydroxy ethyl Thiamin diphosphate <=> (S)-2-Aceto-2-hydroxybutanoate + Thiamine diphosphate in the cytosol. (S)-2-Aceto-2-hydroxybutanoate pyruvate-lyase (carboxylating) (EC 2.2.1.6), encoded by (ERR2221373.contigs.RAST.CDS.3315 or ERR2221373.contigs.RAST.CDS.2199) and ERR2221373.contigs.RAST.CDS.2198. MetaNetX MNXR79679.
- H+ + Pyruvate + Thiamine diphosphate => CO2 + Hydroxy ethyl Thiamin diphosphate in the cytosol. pyruvatethiamin diphosphate acetaldehydetransferase (EC 2.2.1.6), encoded by (ERR2221373.contigs.RAST.CDS.3315 or ERR2221373.contigs.RAST.CDS.2199) and ERR2221373.contigs.RAST.CDS.2198. MetaNetX MNXR73600.
- (S)-2-Acetolactate <=> 2-Oxo-3-hydroxyisovalerate in the cytosol. (S)-2-Acetolactate isomerase (EC 5.4.99.3, 1.1.1.86), encoded by ERR2221373.contigs.RAST.CDS.3321. MetaNetX MNXR74397.
- (R)-2,3-Dihydroxy-3-methylbutanoate + NADP+ <=> 2-Oxo-3-hydroxyisovalerate + H+ + NADPH in the cytosol. ketol-acid reductoisomerase (2,3-dihydroxy-3-methylbutanoate) (EC 1.1.1.86), encoded by ERR2221373.contigs.RAST.CDS.3321. MetaNetX MNXR74267.
- 2 H2O + 3 L-leucine => CO2 + 2 Isocaproate + Isovalerate, 3-Methylbutanoate + 3 Ammonium in the cytosol. Leucine oxidation by gut bacteria, no gene assigned.
- H2O + L-leucine + NAD+ => 4-methyl-2-oxopentanoate + H+ + NADH + Ammonium in the cytosol. L-leucine:NAD+ oxidoreductase(deaminating) irreversible, encoded by ERR2221373.contigs.RAST.CDS.1291.
- H2O + L-isoleucine + NAD+ => 3-methyl-2-oxopentanoate + H+ + NADH + Ammonium in the cytosol. ile-L[c]:nad[c]+ oxidoreductase(deaminating) irreversible, encoded by ERR2221373.contigs.RAST.CDS.1291.
- 2-methylacetoacetyl-CoA(4-) + CoA => Acetyl-CoA + Propanoyl-CoA in the cytosol. 2-Methylacetyl-CoA thiolase (EC 2.3.1.16), encoded by ERR2221373.contigs.RAST.CDS.3202. MetaNetX MNXR342.
- CoA + NAD+ + Propanal => H+ + NADH + Propanoyl-CoA in the cytosol. methylmalonate-semialdehyde dehydrogenase (propanol) (EC 1.2.1.27), encoded by ERR2221373.contigs.RAST.CDS.1398. MetaNetX MNXR3606.
- 4 H2O + 5 L-valine => CO2 + H+ + 6 Isobutyrate, 2-Methylpropanoate + 5 Ammonium in the cytosol. Valine oxidation by gut bacteria, no gene assigned.